EMBL GEMs Hydrogenophaga palleronii NBRC 102513: Transport, Inner Membrane (part 2 of 2)
Organism: Hydrogenophaga palleronii NBRC 102513
161 reactions and 95 genes.
The model file names no subsystems; reactions are grouped by the subsystem or pathway that their identifiers have in BiGG, VMH, KEGG or MetaCyc, so a group may be only a fragment of its pathway.

84. Malate transport via proton symport (2 H) (periplasm) (MALt2_2pp)
   2 H+ [periplasm] + L-Malate [periplasm] -> 2 H+ [cytosol] + L-Malate [cytosol]
   Genes: WP_066271880.1

85. Maltose transport via ABC system (periplasm) (MALTabcpp), EC 3.6.3.19
   ATP [cytosol] + H2O [cytosol] + Maltose [periplasm] -> ADP [cytosol] + H+ [cytosol] + Maltose [cytosol] + Phosphate [cytosol]

86. Maltohexaose transport via ABC system (periplasm) (MALTHXabcpp)
   ATP [cytosol] + H2O [cytosol] + Maltohexaose [periplasm] -> ADP [cytosol] + H+ [cytosol] + Maltohexaose [cytosol] + Phosphate [cytosol]

87. Methanol reversible transport via diffusion (periplasm) (MEOHtrpp)
   Methanol [periplasm] <-> Methanol [cytosol]
   Genes: none (spontaneous)

88. Methanesulfonate transport via ABC system (periplasm) (MSO3abcpp)
   ATP [cytosol] + H2O [cytosol] + Methanesulfonate [periplasm] -> ADP [cytosol] + H+ [cytosol] + Methanesulfonate [cytosol] + Phosphate [cytosol]
   Genes: (WP_066266015.1 and WP_066273181.1 and WP_066273612.1) or (WP_066266015.1 and WP_066273181.1 and WP_084360708.1) or (WP_066266015.1 and WP_066273181.1 and WP_084360920.1) or (WP_066269592.1 and WP_066270755.1 and WP_066271811.1) or (WP_066273181.1 and WP_084360881.1 and WP_084360920.1)

89. Nitrate transport via ABC system (periplasm) (NO3abcpp), EC 3.6.3.26
   ATP [cytosol] + H2O [cytosol] + Nitrate [periplasm] -> ADP [cytosol] + H+ [cytosol] + Nitrate [cytosol] + Phosphate [cytosol]
   Genes: WP_066270409.1 and WP_084360654.1

90. Oxaloacetate transport via proton symport 2 H  periplasm (OAAt2_2pp)
   2 H+ [periplasm] + Oxaloacetate [periplasm] -> 2 H+ [cytosol] + Oxaloacetate [cytosol]
   Genes: WP_066271880.1

91. Ornithine transport via ABC system (periplasm) (ORNabcpp), EC 3.6.3.21
   ATP [cytosol] + H2O [cytosol] + Ornithine [periplasm] -> ADP [cytosol] + H+ [cytosol] + Ornithine [cytosol] + Phosphate [cytosol]
   Genes: WP_066265717.1 and WP_066265721.1 and WP_084360377.1 and WP_084360378.1

92. Orotate transport via proton symport (2 H) (periplasm) (OROTt2_2pp)
   2 H+ [periplasm] + Orotate [periplasm] -> 2 H+ [cytosol] + Orotate [cytosol]
   Genes: WP_066271880.1

93. Phosphatidate transport via ABC system (n-C12:0, periplasm) (PA120abcpp)
   ATP [cytosol] + H2O [cytosol] + 1,2-didodecanoyl-sn-glycerol 3-phosphate [cytosol] -> ADP [cytosol] + H+ [cytosol] + Phosphate [cytosol] + 1,2-didodecanoyl-sn-glycerol 3-phosphate [periplasm]
   Genes: WP_084360399.1 or WP_084360898.1

94. Phosphatidate transport via ABC system (n-C14:0, periplasm) (PA140abcpp)
   ATP [cytosol] + H2O [cytosol] + 1,2-ditetradecanoyl-sn-glycerol 3-phosphate [cytosol] -> ADP [cytosol] + H+ [cytosol] + Phosphate [cytosol] + 1,2-ditetradecanoyl-sn-glycerol 3-phosphate [periplasm]
   Genes: WP_084360399.1 or WP_084360898.1

95. Phosphatidate transport via ABC system (n-C14:1, periplasm) (PA141abcpp)
   ATP [cytosol] + H2O [cytosol] + 1,2-ditetradec-7-enoyl-sn-glycerol 3-phosphate [cytosol] -> ADP [cytosol] + H+ [cytosol] + Phosphate [cytosol] + 1,2-ditetradec-7-enoyl-sn-glycerol 3-phosphate [periplasm]
   Genes: WP_084360399.1 or WP_084360898.1

96. Phosphatidate transport via ABC system (n-C16:0, periplasm) (PA160abcpp)
   ATP [cytosol] + H2O [cytosol] + 1,2-dihexadecanoyl-sn-glycerol 3-phosphate [cytosol] -> ADP [cytosol] + H+ [cytosol] + Phosphate [cytosol] + 1,2-dihexadecanoyl-sn-glycerol 3-phosphate [periplasm]
   Genes: WP_084360399.1 or WP_084360898.1

97. Phosphatidate transport via ABC system (n-C16:1, periplasm) (PA161abcpp)
   ATP [cytosol] + H2O [cytosol] + 1,2-dihexadec-9-enoyl-sn-glycerol 3-phosphate [cytosol] -> ADP [cytosol] + H+ [cytosol] + Phosphate [cytosol] + 1,2-dihexadec-9-enoyl-sn-glycerol 3-phosphate [periplasm]
   Genes: WP_084360399.1 or WP_084360898.1

98. Phosphatidate transport via ABC system (n-C18:0, periplasm) (PA180abcpp)
   ATP [cytosol] + H2O [cytosol] + 1,2-dioctadecanoyl-sn-glycerol 3-phosphate [cytosol] -> ADP [cytosol] + H+ [cytosol] + Phosphate [cytosol] + 1,2-dioctadecanoyl-sn-glycerol 3-phosphate [periplasm]
   Genes: WP_084360399.1 or WP_084360898.1

99. Phosphatidate transport via ABC system (n-C18:1, periplasm) (PA181abcpp)
   ATP [cytosol] + H2O [cytosol] + 1,2-dioctadec-11-enoyl-sn-glycerol 3-phosphate [cytosol] -> ADP [cytosol] + H+ [cytosol] + Phosphate [cytosol] + 1,2-dioctadec-11-enoyl-sn-glycerol 3-phosphate [periplasm]
   Genes: WP_084360399.1 or WP_084360898.1

100. Phenylacetic acid transport via sodium symport MSF (PACt3)
   Sodium [periplasm] + Phenylacetic acid [periplasm] <-> Sodium [cytosol] + Phenylacetic acid [cytosol]
   Genes: WP_066271489.1

101. Phosphatidylethanolamine transport via ABC system (n-C12:0, periplasm) (PE120abcpp)
   ATP [cytosol] + H2O [cytosol] + Phosphatidylethanolamine (didodecanoyl, n-C12:0) [cytosol] -> ADP [cytosol] + H+ [cytosol] + Phosphate [cytosol] + Phosphatidylethanolamine (didodecanoyl, n-C12:0) [periplasm]
   Genes: WP_084360399.1 or WP_084360898.1

102. Phosphatidylethanolamine transport via ABC system (n-C14:0, periplasm) (PE140abcpp)
   ATP [cytosol] + H2O [cytosol] + Phosphatidylethanolamine (ditetradecanoyl, n-C14:0) [cytosol] -> ADP [cytosol] + H+ [cytosol] + Phosphate [cytosol] + Phosphatidylethanolamine (ditetradecanoyl, n-C14:0) [periplasm]
   Genes: WP_084360399.1 or WP_084360898.1

103. Phosphatidylethanolamine transport via ABC system (n-C14:1, periplasm) (PE141abcpp)
   ATP [cytosol] + H2O [cytosol] + Phosphatidylethanolamine (ditetradec-7-enoyl, n-C14:1) [cytosol] -> ADP [cytosol] + H+ [cytosol] + Phosphate [cytosol] + Phosphatidylethanolamine (ditetradec-7-enoyl, n-C14:1) [periplasm]
   Genes: WP_084360399.1 or WP_084360898.1

104. Phosphatidylethanolamine transport via ABC system (n-C16:0, periplasm) (PE160abcpp)
   ATP [cytosol] + H2O [cytosol] + Phosphatidylethanolamine (dihexadecanoyl, n-C16:0) [cytosol] -> ADP [cytosol] + H+ [cytosol] + Phosphate [cytosol] + Phosphatidylethanolamine (dihexadecanoyl, n-C16:0) [periplasm]
   Genes: WP_084360399.1 or WP_084360898.1

105. Phosphatidylethanolamine transport via ABC system (n-C16:1, periplasm) (PE161abcpp)
   ATP [cytosol] + H2O [cytosol] + Phosphatidylethanolamine (dihexadec-9enoyl, n-C16:1) [cytosol] -> ADP [cytosol] + H+ [cytosol] + Phosphate [cytosol] + Phosphatidylethanolamine (dihexadec-9enoyl, n-C16:1) [periplasm]
   Genes: WP_084360399.1 or WP_084360898.1

106. Phosphatidylethanolamine transport via ABC system (n-C18:0, periplasm) (PE180abcpp)
   ATP [cytosol] + H2O [cytosol] + Phosphatidylethanolamine (dioctadecanoyl, n-C18:0) [cytosol] -> ADP [cytosol] + H+ [cytosol] + Phosphate [cytosol] + Phosphatidylethanolamine (dioctadecanoyl, n-C18:0) [periplasm]
   Genes: WP_084360399.1 or WP_084360898.1

107. Phosphatidylethanolamine transport via ABC system (n-C18:1, periplasm) (PE181abcpp)
   ATP [cytosol] + H2O [cytosol] + Phosphatidylethanolamine (dioctadec-11-enoyl, n-C18:1) [cytosol] -> ADP [cytosol] + H+ [cytosol] + Phosphate [cytosol] + Phosphatidylethanolamine (dioctadec-11-enoyl, n-C18:1) [periplasm]
   Genes: WP_084360399.1 or WP_084360898.1

108. Phosphatidylglycerol transport via ABC system (n-C12:0, periplasm) (PG120abcpp)
   ATP [cytosol] + H2O [cytosol] + Phosphatidylglycerol (didodecanoyl, n-C12:0) [cytosol] -> ADP [cytosol] + H+ [cytosol] + Phosphate [cytosol] + Phosphatidylglycerol (didodecanoyl, n-C12:0) [periplasm]
   Genes: WP_084360399.1 or WP_084360898.1

109. Phosphatidylglycerol transport via ABC system (n-C14:0, periplasm) (PG140abcpp)
   ATP [cytosol] + H2O [cytosol] + Phosphatidylglycerol (ditetradecanoyl, n-C14:0) [cytosol] -> ADP [cytosol] + H+ [cytosol] + Phosphate [cytosol] + Phosphatidylglycerol (ditetradecanoyl, n-C14:0) [periplasm]
   Genes: WP_084360399.1 or WP_084360898.1

110. Phosphatidylglycerol transport via ABC system (n-C14:1, periplasm) (PG141abcpp)
   ATP [cytosol] + H2O [cytosol] + Phosphatidylglycerol (ditetradec-7-enoyl, n-C14:1) [cytosol] -> ADP [cytosol] + H+ [cytosol] + Phosphate [cytosol] + Phosphatidylglycerol (ditetradec-7-enoyl, n-C14:1) [periplasm]
   Genes: WP_084360399.1 or WP_084360898.1

111. Phosphatidylglycerol transport via ABC system (n-C16:0, periplasm) (PG160abcpp)
   ATP [cytosol] + H2O [cytosol] + Phosphatidylglycerol (dihexadecanoyl, n-C16:0) [cytosol] -> ADP [cytosol] + H+ [cytosol] + Phosphate [cytosol] + Phosphatidylglycerol (dihexadecanoyl, n-C16:0) [periplasm]
   Genes: WP_084360399.1 or WP_084360898.1

112. Phosphatidylglycerol transport via ABC system (n-C16:1, periplasm) (PG161abcpp)
   ATP [cytosol] + H2O [cytosol] + Phosphatidylglycerol (dihexadec-9-enoyl, n-C16:1) [cytosol] -> ADP [cytosol] + H+ [cytosol] + Phosphate [cytosol] + Phosphatidylglycerol (dihexadec-9-enoyl, n-C16:1) [periplasm]
   Genes: WP_084360399.1 or WP_084360898.1

113. Phosphatidylglycerol transport via ABC system (n-C18:0, periplasm) (PG180abcpp)
   ATP [cytosol] + H2O [cytosol] + Phosphatidylglycerol (dioctadecanoyl, n-C18:0) [cytosol] -> ADP [cytosol] + H+ [cytosol] + Phosphate [cytosol] + Phosphatidylglycerol (dioctadecanoyl, n-C18:0) [periplasm]
   Genes: WP_084360399.1 or WP_084360898.1

114. Phosphatidylglycerol transport via ABC system (n-C18:1, periplasm) (PG181abcpp)
   ATP [cytosol] + H2O [cytosol] + Phosphatidylglycerol (dioctadec-11-enoyl, n-C18:1) [cytosol] -> ADP [cytosol] + H+ [cytosol] + Phosphate [cytosol] + Phosphatidylglycerol (dioctadec-11-enoyl, n-C18:1) [periplasm]
   Genes: WP_084360399.1 or WP_084360898.1

115. Phosphatidylglycerophosphate transport via ABC system (n-C12:0, periplasm) (PGP120abcpp)
   ATP [cytosol] + H2O [cytosol] + Phosphatidylglycerophosphate (didodecanoyl, n-C12:0) [cytosol] -> ADP [cytosol] + H+ [cytosol] + Phosphate [cytosol] + Phosphatidylglycerophosphate (didodecanoyl, n-C12:0) [periplasm]
   Genes: WP_084360399.1 or WP_084360898.1

116. Phosphatidylglycerophosphate transport via ABC system (n-C14:0, periplasm) (PGP140abcpp)
   ATP [cytosol] + H2O [cytosol] + Phosphatidylglycerophosphate (ditetradecanoyl, n-C14:0) [cytosol] -> ADP [cytosol] + H+ [cytosol] + Phosphate [cytosol] + Phosphatidylglycerophosphate (ditetradecanoyl, n-C14:0) [periplasm]
   Genes: WP_084360399.1 or WP_084360898.1

117. Phosphatidylglycerophosphate transport via ABC system (n-C14:1, periplasm) (PGP141abcpp)
   ATP [cytosol] + H2O [cytosol] + Phosphatidylglycerophosphate (ditetradec-7-enoyl, n-C14:1) [cytosol] -> ADP [cytosol] + H+ [cytosol] + Phosphate [cytosol] + Phosphatidylglycerophosphate (ditetradec-7-enoyl, n-C14:1) [periplasm]
   Genes: WP_084360399.1 or WP_084360898.1

118. Phosphatidylglycerophosphate transport via ABC system (n-C16:0, periplasm) (PGP160abcpp)
   ATP [cytosol] + H2O [cytosol] + Phosphatidylglycerophosphate (dihexadecanoyl, n-C16:0) [cytosol] -> ADP [cytosol] + H+ [cytosol] + Phosphate [cytosol] + Phosphatidylglycerophosphate (dihexadecanoyl, n-C16:0) [periplasm]
   Genes: WP_084360399.1 or WP_084360898.1

119. Phosphatidylglycerophosphate transport via ABC system (n-C16:1, periplasm) (PGP161abcpp)
   ATP [cytosol] + H2O [cytosol] + Phosphatidylglycerophosphate (dihexadec-9-enoyl, n-C16:1) [cytosol] -> ADP [cytosol] + H+ [cytosol] + Phosphate [cytosol] + Phosphatidylglycerophosphate (dihexadec-9-enoyl, n-C16:1) [periplasm]
   Genes: WP_084360399.1 or WP_084360898.1

120. Phosphatidylglycerophosphate transport via ABC system (n-C18:0, periplasm) (PGP180abcpp)
   ATP [cytosol] + H2O [cytosol] + Phosphatidylglycerophosphate (dioctadecanoyl, n-C18:0) [cytosol] -> ADP [cytosol] + H+ [cytosol] + Phosphate [cytosol] + Phosphatidylglycerophosphate (dioctadecanoyl, n-C18:0) [periplasm]
   Genes: WP_084360399.1 or WP_084360898.1

121. Phosphatidylglycerophosphate transport via ABC system (n-C18:1, periplasm) (PGP181abcpp)
   ATP [cytosol] + H2O [cytosol] + Phosphatidylglycerophosphate (dioctadec-11-enoyl, n-C18:1) [cytosol] -> ADP [cytosol] + H+ [cytosol] + Phosphate [cytosol] + Phosphatidylglycerophosphate (dioctadec-11-enoyl, n-C18:1) [periplasm]
   Genes: WP_084360399.1 or WP_084360898.1

122. Phosphate transport in via three Na+ symporter (periplasm) (PIt7ipp)
   3 Sodium [periplasm] + Phosphate [periplasm] -> 3 Sodium [cytosol] + Phosphate [cytosol]
   Genes: WP_066268123.1

123. Inorganic diphosphatase (one proton translocation) (periplasm) (PPA_1pp), EC 3.6.1.1
   H2O [cytosol] + Diphosphate [cytosol] -> 2 Phosphate [cytosol] + H+ [periplasm]
   Genes: WP_066265991.1

124. H+/Propionate symporter (periplasm) (PPAt2pp)
   H+ [periplasm] + Propionate (n-C3:0) [periplasm] -> H+ [cytosol] + Propionate (n-C3:0) [cytosol]
   Genes: WP_066270065.1

125. Na+/Propionate symporter (periplasm) (PPAt4pp)
   Sodium [periplasm] + Propionate (n-C3:0) [periplasm] -> Sodium [cytosol] + Propionate (n-C3:0) [cytosol]
   Genes: WP_066270065.1

126. Propanol transport in via proton symport (periplasm) (PPOHt2pp)
   H+ [periplasm] + 1-Propanol [periplasm] -> H+ [cytosol] + 1-Propanol [cytosol]

127. L-proline transport via ABC system (periplasm) (PROabcpp)
   ATP [cytosol] + H2O [cytosol] + L-Proline [periplasm] -> ADP [cytosol] + H+ [cytosol] + Phosphate [cytosol] + L-Proline [cytosol]
   Genes: WP_066267536.1 and WP_066267538.1 and WP_066267540.1

128. L-proline reversible transport via proton symport (periplasm) (PROt2rpp)
   H+ [periplasm] + L-Proline [periplasm] <-> H+ [cytosol] + L-Proline [cytosol]
   Genes: WP_066270067.1

129. L-Prolinylglycine (Pro-Gly) transport via ABC system (periplasm) (PROGLYabcpp)
   ATP [cytosol] + H2O [cytosol] + L-Prolinylglycine [periplasm] -> ADP [cytosol] + H+ [cytosol] + Phosphate [cytosol] + L-Prolinylglycine [cytosol]
   Genes: WP_066265857.1 and WP_066268469.1 and WP_066268470.1 and WP_066268477.1 and WP_084360708.1

130. Putrescine transport via ABC system (periplasm) (PTRCabcpp), EC 3.6.3.31
   ATP [cytosol] + H2O [cytosol] + Putrescine [periplasm] -> ADP [cytosol] + H+ [cytosol] + Phosphate [cytosol] + Putrescine [cytosol]
   Genes: WP_084360844.1 or (WP_066272300.1 and WP_066272302.1 and WP_066272304.1 and WP_066272305.1) or (WP_066272302.1 and WP_066272304.1 and WP_066272305.1 and WP_084360822.1)

131. P XYLtpp (P_XYLtpp)
   P-methyltoluene [periplasm] <-> P-methyltoluene [cytosol]

132. Pyruvate reversible transport via proton symport (periplasm) (PYRt2rpp)
   H+ [periplasm] + Pyruvate [periplasm] <-> H+ [cytosol] + Pyruvate [cytosol]
   Genes: WP_066270065.1

133. Pyruvate transport via sodium symport (PYRt4pp)
   Sodium [periplasm] + Pyruvate [periplasm] -> Sodium [cytosol] + Pyruvate [cytosol]
   Genes: WP_066270065.1

134. Quinate transport (periplasm) (QUIN2tpp)
   Quinate [periplasm] <-> Quinate [cytosol]

135. D-ribose transport via ABC system (periplasm) (RIBabcpp), EC 3.6.3.17
   ATP [cytosol] + H2O [cytosol] + D-Ribose [periplasm] -> ADP [cytosol] + H+ [cytosol] + Phosphate [cytosol] + D-Ribose [cytosol]
   Genes: WP_066271965.1

136. Salmochelin SX facilitated transport periplasm (SALCHSXtpp)
   Salmochelin-SX [periplasm] <-> Salmochelin-SX [cytosol]

137. Sulfite transport via ABC system (periplasm) (SO3abcpp)
   ATP [cytosol] + H2O [cytosol] + Sulfite [periplasm] -> ADP [cytosol] + H+ [cytosol] + Phosphate [cytosol] + Sulfite [cytosol]
   Genes: WP_066271831.1 and WP_066271832.1 and WP_066271833.1 and WP_066273173.1

138. Sulfoacetate transport via ABC system (periplasm) (SULFACabcpp)
   ATP [cytosol] + H2O [cytosol] + Sulfoacetate [periplasm] -> ADP [cytosol] + H+ [cytosol] + Phosphate [cytosol] + Sulfoacetate [cytosol]
   Genes: (WP_066266015.1 and WP_066273181.1 and WP_066273612.1) or (WP_066266015.1 and WP_066273181.1 and WP_084360708.1) or (WP_066266015.1 and WP_066273181.1 and WP_084360920.1) or (WP_066269592.1 and WP_066270755.1 and WP_066271811.1)

139. T4HCINNM transport via diffusion  periplasm (T4HCINNMtpp)
   Trans 4 Hydroxycinnamate [periplasm] <-> Trans 4 Hydroxycinnamate [cytosol]

140. Taurine transport via ABC system (periplasm) (TAURabcpp), EC 3.6.3.36
   ATP [cytosol] + H2O [cytosol] + Taurine [periplasm] -> ADP [cytosol] + H+ [cytosol] + Phosphate [cytosol] + Taurine [cytosol]
   Genes: (WP_066269592.1 and WP_066270755.1 and WP_066271811.1) or (WP_066273181.1 and WP_084360881.1 and WP_084360920.1)

141. L-threonine transport via ABC system (periplasm) (THRabcpp)
   ATP [cytosol] + H2O [cytosol] + L-Threonine [periplasm] -> ADP [cytosol] + H+ [cytosol] + Phosphate [cytosol] + L-Threonine [cytosol]
   Genes: (WP_066265905.1 and WP_066268063.1 and WP_066268065.1 and WP_066268070.1 and WP_066268072.1) or (WP_066266507.1 and WP_066268065.1 and WP_066268070.1 and WP_066268072.1 and WP_066270258.1) or (WP_066266507.1 and WP_066268065.1 and WP_066268070.1 and WP_066268072.1 and WP_066270684.1) or (WP_066266511.1 and WP_066268065.1 and WP_066268070.1 and WP_066268072.1 and WP_066270258.1) or (WP_066266542.1 and WP_066268065.1 and WP_066268070.1 and WP_066268072.1 and WP_066270258.1)

142. Toluene transport via diffusion (TOLtpp)
   Toluene [periplasm] <-> Toluene [cytosol]

143. Uracil transport in via proton symport (periplasm) (URAt2pp)
   H+ [periplasm] + Uracil [periplasm] -> H+ [cytosol] + Uracil [cytosol]
   Genes: WP_066271608.1

144. L-valine transport via ABC system (periplasm) (VALabcpp)
   ATP [cytosol] + H2O [cytosol] + L-Valine [periplasm] -> ADP [cytosol] + H+ [cytosol] + Phosphate [cytosol] + L-Valine [cytosol]
   Genes: (WP_066265759.1 and WP_066265761.1 and WP_066267111.1 and WP_066268065.1 and WP_066272148.1) or (WP_066265759.1 and WP_066265905.1 and WP_066267765.1 and WP_066268070.1 and WP_066268072.1) or (WP_066265905.1 and WP_066268063.1 and WP_066268065.1 and WP_066268070.1 and WP_066268072.1) or (WP_066266507.1 and WP_066268065.1 and WP_066268070.1 and WP_066268072.1 and WP_066270258.1) or (WP_066266507.1 and WP_066268065.1 and WP_066268070.1 and WP_066268072.1 and WP_066270684.1) or (WP_066266511.1 and WP_066268065.1 and WP_066268070.1 and WP_066268072.1 and WP_066270258.1) or (WP_066266542.1 and WP_066268065.1 and WP_066268070.1 and WP_066268072.1 and WP_066270258.1)

145. L-arabinose transport via proton symport (periplasm) (ARBt2rpp)
   L-Arabinose [periplasm] + H+ [periplasm] <-> L-Arabinose [cytosol] + H+ [cytosol]
   Genes: WP_084360886.1

146. L-arabinose transport via proton antiport (periplasm) (ARBt3ipp)
   L-Arabinose [cytosol] + H+ [periplasm] -> H+ [cytosol] + L-Arabinose [periplasm]
   Genes: WP_066265902.1 or WP_066273467.1

147. L-arginine transport via ABC system (periplasm) (ARGabcpp), EC 3.6.3.21
   ATP [cytosol] + H2O [cytosol] + L-Arginine [periplasm] -> ADP [cytosol] + L-Arginine [cytosol] + H+ [cytosol] + Phosphate [cytosol]
   Genes: WP_066265717.1 and WP_066265721.1 and WP_084360377.1 and WP_084360378.1

148. Arginine/agmatine antiport (periplasm) (ARGAGMt7pp)
   Agmatine [cytosol] + L-Arginine [periplasm] <-> L-Arginine [cytosol] + Agmatine [periplasm]

149. L-arginine transport out via proton antiport (cytoplasm to periplasm) (ARGt3pp)
   L-Arginine [cytosol] + H+ [periplasm] -> H+ [cytosol] + L-Arginine [periplasm]
   Genes: WP_066270811.1

150. Chromate transport via ABC system (periplasm) (CRO4abcpp)
   ATP [cytosol] + H2O [cytosol] + Chromate [periplasm] -> ADP [cytosol] + H+ [cytosol] + Phosphate [cytosol] + Chromate [cytosol]
   Genes: WP_066271831.1 and WP_066271832.1 and WP_066271833.1 and WP_066273173.1

151. Chromate transport out via proton antiport (cytoplasm to periplasm) (CRO4t3pp)
   H+ [periplasm] + Chromate [cytosol] -> H+ [cytosol] + Chromate [periplasm]
   Genes: WP_066265142.1 and WP_066265146.1

152. D-arabinose transport via proton symport (periplasm) (DARBt2rpp)
   H+ [periplasm] + D Arabinose [periplasm] -> H+ [cytosol] + D Arabinose [cytosol]
   Genes: WP_066265906.1

153. D-arabinose transport via proton antiport (periplasm) (DARBt3ipp)
   H+ [periplasm] + D Arabinose [cytosol] -> H+ [cytosol] + D Arabinose [periplasm]
   Genes: WP_066265902.1 or WP_066268993.1 or WP_066273467.1

154. Lactose transport via proton aniport (periplasm) (LCTSt3ipp)
   Lactose [cytosol] + H+ [periplasm] -> H+ [cytosol] + Lactose [periplasm]
   Genes: WP_066265902.1 or WP_066273467.1

155. Lactose transport via proton symport (periplasm) (LCTStpp)
   H+ [periplasm] + Lactose [periplasm] <-> H+ [cytosol] + Lactose [cytosol]

156. L-lysine transport via ABC system (periplasm) (LYSabcpp), EC 3.6.3.21
   ATP [cytosol] + H2O [cytosol] + L-Lysine [periplasm] -> ADP [cytosol] + H+ [cytosol] + L-Lysine [cytosol] + Phosphate [cytosol]
   Genes: WP_066265717.1 and WP_066265721.1 and WP_084360377.1 and WP_084360378.1

157. L-lysine transport out via proton antiport (cytoplasm to periplasm) (LYSt3pp)
   L-Lysine [cytosol] + H+ [periplasm] -> H+ [cytosol] + L-Lysine [periplasm]
   Genes: WP_066268587.1 or WP_066270811.1

158. Melibiose transport in via symport (periplasm) (MELIBt2pp)
   H+ [periplasm] + Melibiose [periplasm] -> H+ [cytosol] + Melibiose [cytosol]

159. Melibiose transport in via antiport (periplasm) (MELIBt3ipp)
   Melibiose [cytosol] + H+ [periplasm] -> H+ [cytosol] + Melibiose [periplasm]
   Genes: WP_066265902.1 or WP_066273467.1

160. Succinate transport via proton symport (2 H) (periplasm) (SUCCt2_2pp)
   2 H+ [periplasm] + Succinate [periplasm] -> 2 H+ [cytosol] + Succinate [cytosol]
   Genes: WP_066271880.1

161. Succinate transport out via proton antiport (periplasm) (SUCCt3pp)
   Succinate [cytosol] + H+ [periplasm] -> H+ [cytosol] + Succinate [periplasm]